Pathway: Base excision repair - Vicia villosa (hairy vetch)
KEGG pathway vvo03410
Organism: Vicia villosa (hairy vetch) (Eukaryotes > Plants > Eudicots > Pea family)
Projected from a reference pathway through KEGG orthologs, so not all of it need apply to this organism.
Class: Genetic Information Processing > Replication and repair

[Genes]
* 131599996: DNA-(apurinic or apyrimidinic site) endonuclease, chloroplastic-like isoform X1 [K01142; EC 3.1.11.2]
* 131600027: DNA-(apurinic or apyrimidinic site) endonuclease, chloroplastic-like isoform X1 [K01142; EC 3.1.11.2]
* 131599011: uncharacterized protein LOC131599011 [K01246; EC 3.2.2.20]
* 131601114: uncharacterized protein LOC131601114 [K01246; EC 3.2.2.20]
* 131616904: uncharacterized protein LOC131616904 [K01246; EC 3.2.2.20]
* 131617213: uncharacterized protein LOC131617213 [K01246; EC 3.2.2.20]
* 131627435: uncharacterized protein LOC131627435 [K01246; EC 3.2.2.20]
* 131638217: uncharacterized protein LOC131638217 [K01246; EC 3.2.2.20]
* 131638753: uncharacterized protein LOC131638753 [K01246; EC 3.2.2.20]
* 131646073: uncharacterized protein LOC131646073 [K01246; EC 3.2.2.20]
* 131660168: uncharacterized protein LOC131660168 [K01246; EC 3.2.2.20]
* 131646788: alkylbase DNA glycosidase-like protein mag2 [K01247; EC 3.2.2.21]
* 131660181: alkylbase DNA glycosidase-like protein mag2 [K01247; EC 3.2.2.21]
* 131660183: alkylbase DNA glycosidase-like protein mag2 [K01247; EC 3.2.2.21]
* 131601850: DNA polymerase epsilon catalytic subunit A-like isoform X1 [K02324; EC 2.7.7.7]
* 131635092: DNA polymerase epsilon catalytic subunit A-like isoform X1 [K02324; EC 2.7.7.7]
* 131639683: DNA polymerase epsilon subunit B-like [K02325; EC 2.7.7.7]
* 131653350: DNA polymerase epsilon subunit B-like [K02325; EC 2.7.7.7]
* 131606842: DNA polymerase II subunit B4 [K02326; EC 2.7.7.7]
* 131629760: DNA polymerase delta catalytic subunit-like [K02327; EC 2.7.7.7]
* 131661101: DNA polymerase delta catalytic subunit-like [K02327; EC 2.7.7.7]
* 131621553: DNA polymerase delta small subunit [K02328]
* 131615827: DNA polymerase I A, chloroplastic/mitochondrial-like isoform X1 [K02335; EC 2.7.7.7]
* 131628341: DNA polymerase I B, chloroplastic/mitochondrial-like isoform X1 [K02335; EC 2.7.7.7]
* 131633619: DNA polymerase I A, chloroplastic/mitochondrial-like isoform X1 [K02335; EC 2.7.7.7]
* 131647783: uncharacterized protein LOC131647783 [K03504]
* 131647995: uncharacterized protein LOC131647995 [K03504]
* 131607718: uncharacterized protein LOC131607718 [K03505]
* 131607719: uncharacterized protein LOC131607719 [K03505]
* 131646259: DNA polymerase lambda-like isoform X1 [K03512; EC 2.7.7.7, 4.2.99.-]
* 131651241: DNA polymerase lambda-like [K03512; EC 2.7.7.7, 4.2.99.-]
* 131651256: DNA polymerase lambda isoform X1 [K03512; EC 2.7.7.7, 4.2.99.-]
* 131616566: adenine DNA glycosylase isoform X1 [K03575; EC 3.2.2.31]
* 131593550: uncharacterized protein LOC131593550 isoform X1 [K03648; EC 3.2.2.27]
* 131607114: uracil-DNA glycosylase, mitochondrial [K03648; EC 3.2.2.27]
* 131612507: DNA-3-methyladenine glycosylase isoform X1 [K03652; EC 3.2.2.21]
* 131661412: N-glycosylase/DNA lyase OGG1 [K03660; EC 3.2.2.-, 4.2.99.18]
* 131627329: flap endonuclease 1 isoform X1 [K04799; EC 3.1.-.-]
* 131644006: flap endonuclease 1 isoform X1 [K04799; EC 3.1.-.-]
* 131628059: proliferating cell nuclear antigen-like [K04802]
* 131633683: proliferating cell nuclear antigen [K04802]
* 131645904: proliferating cell nuclear antigen-like [K04802]
* 131656429: proliferating cell nuclear antigen [K04802]
* 131610018: polynucleotide 3'-phosphatase ZDP-like isoform X1 [K08073; EC 3.1.3.32, 2.7.1.78]
* 131622935: polynucleotide 3'-phosphatase ZDP-like isoform X1 [K08073; EC 3.1.3.32, 2.7.1.78]
* 131654064: formamidopyrimidine-DNA glycosylase isoform X1 [K10563; EC 3.2.2.23, 4.2.99.18]
* 131623223: DNA ligase 1-like [K10747; EC 6.5.1.1, 6.5.1.6, 6.5.1.7]
* 131652901: DNA ligase 1-like [K10747; EC 6.5.1.1, 6.5.1.6, 6.5.1.7]
* 131601785: replication factor C subunit 1 [K10754]
* 131637090: replication factor C subunit 2 [K10755]
* 131661405: replication factor C subunit 2 [K10755]
* 131598769: replication factor C subunit 3-like [K10756]
* 131598776: replication factor C subunit 3-like [K10756]
* 131598826: replication factor C subunit 3 [K10756]
* 131607982: glutamine synthetase leaf isozyme, chloroplastic-like [K10756]
* 131626995: uncharacterized protein LOC131626995 isoform X1 [K10756]
* 131652076: uncharacterized protein LOC131652076 [K10756]
* 131660498: uncharacterized protein LOC131660498 [K10756]
* 131661424: replication factor C subunit 3 [K10756]
* 131605131: putative DNA glycosylase At3g47830 [K10773; EC 3.2.2.-, 4.2.99.18]
* 131607072: endonuclease III homolog 1, chloroplastic isoform X1 [K10773; EC 3.2.2.-, 4.2.99.18]
* 131621860: endonuclease III homolog 2, chloroplastic-like [K10773; EC 3.2.2.-, 4.2.99.18]
* 131601836: protein ADP-ribosyltransferase PARP3-like [K10798; EC 2.4.2.-]
* 131637573: protein ADP-ribosyltransferase PARP3 [K10798; EC 2.4.2.-]
* 131639848: poly [ADP-ribose] polymerase 2-like [K10798, K28005; EC 2.4.2.-, 2.4.2.30]
* 131643939: poly [ADP-ribose] polymerase 2-like [K10798, K28005; EC 2.4.2.-, 2.4.2.30]
* 131594548: uncharacterized protein LOC131594548 isoform X1 [K10801; EC 3.2.2.-]
* 131594549: uncharacterized protein LOC131594549 [K10801; EC 3.2.2.-]
* 131616863: methyl-CpG-binding domain protein 4-like protein [K10801; EC 3.2.2.-]
* 131616868: methyl-CpG-binding domain protein 4-like protein isoform X1 [K10801; EC 3.2.2.-]
* 131624923: DNA-repair protein XRCC1-like [K10803]
* 131648391: DNA-repair protein XRCC1-like [K10803]
* 131609191: tyrosyl-DNA phosphodiesterase 1-like [K10862; EC 3.1.4.-]
* 131642208: tyrosyl-DNA phosphodiesterase 1-like [K10862; EC 3.1.4.-]
* 131596661: transcription factor bHLH140 [K10863; EC 3.6.1.70, 3.6.1.71, 3.6.1.72]
* 131610109: poly [ADP-ribose] polymerase 1-like [K24070; EC 2.4.2.30]
* 131621671: poly [ADP-ribose] polymerase 1-like [K24070; EC 2.4.2.30]
